Organism: Mesorhizobium temperatum. Proteins placed by automatic annotation (unreviewed entries).

Sub-pathway: menaquinol from 1,4-dihydroxy-2-naphthoate
Step 2 of 2: demethylmenaquinone methyltransferase (EC 2.1.1.163); 2-methoxy-6-polyprenyl-1,4-benzoquinol methylase (EC 2.1.1.201). Genes: ubiE (CIT26_08255, A0A271LT09)
  a 2-demethylmenaquinol + S-adenosyl-L-methionine = a menaquinol + S-adenosyl-L-homocysteine + H(+) [RHEA:42640]
  a 2-methoxy-6-(all-trans-polyprenyl)benzene-1,4-diol + S-adenosyl-L-methionine = a 5-methoxy-2-methyl-3-(all-trans-polyprenyl)benzene-1,4-diol + S-adenosyl-L-homocysteine + H(+) [RHEA:28286]

Pathway: menaquinone biosynthesis (quinol/quinone metabolism) in Mesorhizobium temperatum.
